EMBL GEMs Rhodopirellula maiorica SM1: Glycine and Serine Metabolism
Organism: Rhodopirellula maiorica SM1
8 reactions and 10 genes.
The model file names no subsystems; reactions are grouped by the subsystem or pathway that their identifiers have in BiGG, VMH, KEGG or MetaCyc, so a group may be only a fragment of its pathway.

1. Glycerate kinase, EC 2.7.1.31
   ATP + (R)-Glycerate => D-Glycerate 2-phosphate + ADP + H+  (cytosol)
   Genes: WP_008689660.1

2. Phosphoglycerate dehydrogenase, EC 1.1.1.95
   3-Phospho-D-glycerate + NAD+ => 3-Phosphohydroxypyruvate + H+ + NADH  (cytosol)
   Genes: WP_008703118.1 or WP_081614249.1

3. Phosphoserine transaminase, EC 2.6.1.52
   3-Phosphohydroxypyruvate + L-Glutamate => 2-Oxoglutarate + O-Phospho-L-serine  (cytosol)
   Genes: WP_008702896.1

4. Phosphoserine phosphatase (L-serine), EC 3.1.3.3
   H2O + O-Phospho-L-serine => Phosphate + L-Serine  (cytosol)
   Genes: WP_008704618.1

5. Glycine hydroxymethyltransferase, reversible, EC 2.1.2.1
   L-Serine + 5,6,7,8-Tetrahydrofolate <=> Glycine + H2O + 5,10-Methylenetetrahydrofolate  (cytosol)
   Genes: WP_040769036.1

6. Glycine C-acetyltransferase, EC 2.3.1.37
   Acetyl-CoA + Glycine <=> L-2-Amino-3-oxobutanoate + CoA  (cytosol)
   Genes: WP_008701434.1

7. L-serine deaminase, EC 4.3.1.19
   L-Serine => Ammonium + Pyruvate  (cytosol)
   Genes: WP_008691792.1 or WP_081614344.1

8. L-threonine dehydrogenase, EC 1.1.1.103
   NAD+ + L-Threonine => L-2-Amino-3-oxobutanoate + H+ + NADH  (cytosol)
   Genes: WP_008701429.1

Genes: WP_040769036.1, WP_008701434.1, WP_008689660.1, WP_008703118.1, WP_081614249.1, WP_008702896.1, WP_008704618.1, WP_008691792.1, WP_081614344.1, WP_008701429.1